Organism: Chitinophaga parva. Proteins placed by automatic annotation (unreviewed entries).

Member: dTDP-4-dehydrorhamnose 3,5-epimerase (EC 5.1.3.13). Genes: rfbC (DCC81_10610, A0A2T7BES8)
  dTDP-4-dehydro-6-deoxy-alpha-D-glucose = dTDP-4-dehydro-beta-L-rhamnose [RHEA:16969]
Member: dTDP-4-dehydrorhamnose reductase (EC 1.1.1.133). Genes: DCC81_19765 (A0A2T7BC59), rfbD (DCC81_10605, A0A2T7BER4)
  dTDP-beta-L-rhamnose + NADP(+) = dTDP-4-dehydro-beta-L-rhamnose + NADPH + H(+) [RHEA:21796]

Pathway: dTDP-L-rhamnose biosynthesis (carbohydrate biosynthesis) in Chitinophaga parva.
